MapMan bin: RNA processing > RNA surveillance > mRNA deadenylation-dependent decay > mRNA deadenylation > CCR4-NOT complex > component NOT4
Species: Allium sativum
Database: MapMan bin assignment (PLAZA 5.0)
Identifier: 16.4.2.1.2.6
Parent bin: RNA processing > RNA surveillance > mRNA deadenylation-dependent decay > mRNA deadenylation > CCR4-NOT complex

Genes assigned to this bin (4):
- Asa4G04841
- Asa5G02762
- Asa1G01624
- Asa5G02764
